Coenzyme metabolism > iron-sulfur cluster assembly machinery > mitochondrial ISC system > assembly phase > assembly factor (ISD11)
Petunia axillaris, MapMan bin assignment (PLAZA 5.0)

Identifier: 7.11.2.1.4
Parent bin: Coenzyme metabolism > iron-sulfur cluster assembly machinery > mitochondrial ISC system > assembly phase

Genes assigned to this bin (1):
- Peaxi162Scf00106g00072
